Organism: Adineta ricciae. Proteins placed by automatic annotation (unreviewed entries).

Sub-pathway: L-methionine from L-homocysteine (MetH route)
Step 1 of 1: methionine synthase (EC 2.1.1.13). Genes: XAT740_LOCUS69 (A0A813NT97), XAT740_LOCUS3733 (A0A813U1N8)
  (6S)-5-methyl-5,6,7,8-tetrahydrofolate + L-homocysteine = (6S)-5,6,7,8-tetrahydrofolate + L-methionine [RHEA:11172]

Not placed at a step:
Other members. Genes: XAT740_LOCUS28391 (A0A815D062), XAT740_LOCUS28558 (A0A815D2U0)

Pathway: L-methionine biosynthesis via de novo pathway (amino-acid biosynthesis) in Adineta ricciae.
